One subsystem of EMBL GEMs Edaphobacillus lindanitolerans MNA4, a genome-scale metabolic model of Edaphobacillus lindanitolerans MNA4: 4 reactions and 1 gene.
The model file names no subsystems; reactions are grouped by the subsystem or pathway that their identifiers have in BiGG, VMH, KEGG or MetaCyc, so a group may be only a fragment of its pathway.

reaction | equation | compartment | EC | gene rule | PMID
Nitric oxide dioxygenase | NADH + 2 Nitric oxide + 2 O2 → H+ + NAD+ + 2 Nitrate | cytosol | 1.14.12.17 | WP_076759125.1 | -
Nitric oxide dioxygenase | NADPH + 2 Nitric oxide + 2 O2 → H+ + NADP+ + 2 Nitrate | cytosol | 1.14.12.17 | WP_076759125.1 | -
Nitrite Reductase (Ubiquinole-8, periplasm) | 3 Ubiquinol-8 [cytosol] + 2 H+ [periplasm] + Nitrite [periplasm] → 3 Ubiquinone-8 [cytosol] + 2 H2O [periplasm] + Ammonium [periplasm] | several | - | - | -
Nitrite Reductase (Menaquinole-8, periplasm) | 3 Menaquinol 8 [cytosol] + 2 H+ [periplasm] + Nitrite [periplasm] → 3 Menaquinone 8 [cytosol] + 2 H2O [periplasm] + Ammonium [periplasm] | several | - | - | -

Subsystem: Nitrogen metabolism